# Vancomycin resistance - Congregibacter variabilis
KEGG pathway cvb01502
Organism: Congregibacter variabilis (Prokaryotes > Bacteria > other Gammaproteobacteria > Congregibacter)
Projected from a reference pathway through KEGG orthologs, so not all of it need apply to this organism.
Class: Human Diseases > Drug resistance: antimicrobial

Genes:
- R0135_07205: D-alanine--D-alanine ligase [K01921; EC 6.3.2.4]
- alr (R0135_01485): (GenBank) alanine racemase [K01775; EC 5.1.1.1]
- murF (R0135_07235): (GenBank) UDP-N-acetylmuramoyl-tripeptide--D-alanyl-D-alanine ligase [K01929; EC 6.3.2.10]
- mraY (R0135_07230): (GenBank) phospho-N-acetylmuramoyl-pentapeptide-transferase [K01000; EC 2.7.8.13]
- murG (R0135_07215): (GenBank) undecaprenyldiphospho-muramoylpentapeptide beta-N-acetylglucosaminyltransferase [K02563; EC 2.4.1.227]
